# Dioxin degradation - Agromyces soli
KEGG pathway asoi00621
Organism: Agromyces soli (Prokaryotes > Bacteria > Actinomycetota > Agromyces)
Derived from the reference map by orthology, which does not show that the pathway is active here.
Class: Metabolism > Xenobiotics biodegradation and metabolism

Dioxins and dioxin-like compounds, including PCDDs, PCDFs and PCBs, are persistent organic pollutants (POPs) that are resistant to environmental degradation. However, POPs can be degraded by certain microorganisms with acquisition of a novel set of enzymes, such as biphenyl degradation by Paraburkholderia xenovorans LB400 involving four novel enzymes encoded in operon-like structures. DDT, another POP, and carbazol are also known to be degraded in similar pathways.

## Reactions
  4-Hydroxy-2-oxopentanoate => Pyruvate + Acetaldehyde. Acetaldehyde + Pyruvate <=> 4-Hydroxy-2-oxopentanoate (R00750, EC 4.1.3.39). Catalysed by 4-hydroxy 2-oxovalerate aldolase: dmpG (MTP13_01915).
  Acetaldehyde => Acetyl-CoA. Acetaldehyde + CoA + NAD+ <=> Acetyl-CoA + NADH + H+ (R00228, EC 1.2.1.10). Catalysed by acetaldehyde dehydrogenase: MTP13_01910.
  gamma-Oxalocrotonate => 2-Hydroxy-2,4-pentadienoate. gamma-Oxalocrotonate <=> 2-Hydroxy-2,4-pentadienoate + CO2 (R02602, EC 4.1.1.77). Catalysed by 2-oxo-3-hexenedioate decarboxylase: MTP13_01920.
